Glyoxylate and dicarboxylate metabolism - Methanocorpusculum labreanum
KEGG pathway mla00630
Organism: Methanocorpusculum labreanum (Prokaryotes > Archaea > Methanobacteriota > Methanocorpusculum)
The steps and any description are KEGG's general ones. This genome's genes are matched to them by orthology.
Class: Metabolism > Carbohydrate metabolism

Reactions:
Acetyl-CoA => Acetoacetyl-CoA. 2 Acetyl-CoA <=> CoA + Acetoacetyl-CoA (R00238, EC 2.3.1.9). Catalysed by acetyl-CoA C-acetyltransferase: Mlab_1626.
D-Ribulose 1,5-bisphosphate => 2-Phosphoglycolate + 3-Phospho-D-glycerate. D-Ribulose 1,5-bisphosphate + Oxygen <=> 3-Phospho-D-glycerate + 2-Phosphoglycolate (R03140, EC 4.1.1.39). Catalysed by ribulose-bisphosphate carboxylase large chain: Mlab_0558.
2-Phosphoglycolate => Glycolate. 2-Phosphoglycolate + H2O <=> Glycolate + Orthophosphate (R01334, EC 3.1.3.18). Catalysed by phosphoglycolate phosphatase: Mlab_1212; phosphoglycolate phosphatase: Mlab_0638.
Hydrogen peroxide => Oxygen. 2 Hydrogen peroxide <=> Oxygen + 2 H2O (R00009, EC 1.11.1.6). Catalysed by catalase: Mlab_1574.
Glycine => L-Serine. 5,10-Methylenetetrahydrofolate + Glycine + H2O <=> Tetrahydrofolate + L-Serine (R00945, EC 2.1.2.1). Catalysed by glycine hydroxymethyltransferase: Mlab_1356.
Glycine => Ammonia. Glycine + Tetrahydrofolate + NAD+ <=> 5,10-Methylenetetrahydrofolate + Ammonia + CO2 + NADH + H+ (R01221, EC 1.4.1.27). Catalysed by dihydrolipoyl dehydrogenase: Mlab_1355.
(S)-Malate <=> Oxaloacetate. (S)-Malate + NAD+ <=> Oxaloacetate + NADH + H+ (R00342, EC 1.1.1.37). Catalysed by malate dehydrogenase: Mlab_0615, Mlab_1271.
L-Glutamate => L-Glutamine. ATP + L-Glutamate + Ammonia <=> ADP + Orthophosphate + L-Glutamine (R00253, EC 6.3.1.2). Catalysed by glutamine synthetase: Mlab_0866, Mlab_1260.
Acetate => Acetyl-CoA. ATP + Acetate + CoA <=> AMP + Diphosphate + Acetyl-CoA (R00235, EC 6.2.1.1). Catalysed by acetyl-CoA synthetase: Mlab_0844, Mlab_1256.

Compounds on the reference map, across all species:
Oxygen; CO2; Ammonia; Pyruvate; Acetyl-CoA; L-Glutamate; 2-Oxoglutarate; Hydrogen peroxide; Acetate; Oxaloacetate; Glycine; Succinate; Glyoxylate; Formate; L-Glutamine; L-Serine; Succinyl-CoA; Propanoyl-CoA; Glycerone phosphate; Butanoyl-CoA; (S)-Malate; Citrate; Glycolate; Hydroxypyruvate; 3-Phospho-D-glycerate; Oxalate; D-Glycerate; Glycolaldehyde; Isocitrate; Oxalyl-CoA; Acetoacetyl-CoA; cis-Aconitate; meso-Tartaric acid; 2-Phospho-D-glycerate; (S)-Methylmalonyl-CoA; Formyl-CoA; Crotonoyl-CoA; Pentanoyl-CoA; (R,R)-Tartaric acid; Dihydroxyfumarate; 2-Phosphoglycolate; 4-Hydroxy-2-oxoglutarate; 2-Hydroxy-3-oxopropanoate; D-Ribulose 1,5-bisphosphate; (R)-Methylmalonyl-CoA; Ethylene glycol; Mesaconate; 3-Ethylmalate; 3-Oxalomalate; 3-Propylmalate; Formyl phosphate; 2-Hydroxy-3-oxoadipate; 2-Hydroxy-3-oxosuccinate; trans-2,3-Epoxysuccinate; (R)-3-Hydroxybutanoyl-CoA; L-threo-3-Methylaspartate; L-Malyl-CoA; L-erythro-3-Methylmalyl-CoA; 2-Methylfumaryl-CoA; N-Formylderivatives; (2S)-Ethylmalonyl-CoA; (2S)-Methylsuccinyl-CoA; (2R)-Ethylmalonyl-CoA; D-Ribulose 1-phosphate

Modules complete in this genome:
Pentose bisphosphate pathway (nucleoside degradation), archaea, nucleoside/NMP => 3-PGA/glycerone phosphate (M00968)

Related pathways:
Glycolysis / Gluconeogenesis; Citrate cycle (TCA cycle); Pentose phosphate pathway; Ascorbate and aldarate metabolism; Fatty acid degradation; Purine metabolism; Alanine, aspartate and glutamate metabolism; Glycine, serine and threonine metabolism; Pyruvate metabolism; Carbon fixation by Calvin cycle; Vitamin B6 metabolism; Nitrogen metabolism
